Biotin biosynthesis in Rhodopseudomonas palustris HaA2

Class: Cofactor biosynthesis. Proteins placed by automatic annotation (unreviewed entries).

Sub-pathway: 7,8-diaminononanoate from 8-amino-7-oxononanoate (SAM route)
Step 1 of 1: adenosylmethionine--8-amino-7-oxononanoate transaminase (EC 2.6.1.62). Genes: bioA (RPB_4342, Q2IRY1)
  (8S)-8-amino-7-oxononanoate + S-adenosyl-L-methionine = S-adenosyl-4-methylsulfanyl-2-oxobutanoate + (7R,8S)-7,8-diammoniononanoate [RHEA:16861]
